# Cell wall organisation > pectin > rhamnogalacturonan I > biosynthesis > rhamnosyltransferase

Organism: Daucus carota
Source: MapMan bin assignment (PLAZA 5.0)

Genes assigned to this bin (5):
DCAR_010177, DCAR_014020, DCAR_023153, DCAR_025457, DCAR_011005

Identifier: 21.3.2.1.1
Parent bin: Cell wall organisation > pectin > rhamnogalacturonan I > biosynthesis
